Carbohydrate-active enzymes of one genome, by CAZy family (locus or protein name [GenBank protein]).
Glycoside Hydrolases (GH) in 169 proteins; GlycosylTransferases (GT) in 67 proteins; Polysaccharide Lyases (PL) in 28 proteins; Carbohydrate Esterases (CE) in 25 proteins; Carbohydrate-Binding Modules (CBM) in 19 proteins

GH1
  Phep_0657 [ACU02879.1]
GH2
  Phep_0084 [ACU02310.1]
  Phep_1816 [ACU04025.1]
  Phep_2717 [ACU04918.1]
  Phep_2757 [ACU04958.1]
  Phep_3865 [ACU06056.1]
  Phep_3871 [ACU06062.1]
  Phep_1294 [ACU03509.1]
  Phep_2700 [ACU04901.1]
  Phep_2782 [ACU04981.1]
GH2+CBM57+CBM97
  Phep_2816 [ACU05015.1]
GH2+CBMnc
  Phep_1292 [ACU03507.1]
GH3
  Phep_0794 [ACU03016.1]
  Phep_2280 [ACU04484.1]
  Phep_4183 [ACU06374.1]
  Phep_3638 [ACU05829.1]
  Phep_4104 [ACU06295.1]
GH5
  Phep_0506 [ACU02730.1]
  Phep_2643 [ACU04844.1]
GH9
  Phep_4258 [ACU06449.1]
GH9+CEnc
  Phep_0675 [ACU02897.1]
GH13
  Phep_1263 [ACU03479.1]
GH15
  Phep_2230 [ACU04434.1]
GH20
  Phep_1175 [ACU03393.1]
  Phep_2279 [ACU04483.1]
  Phep_3112 [ACU05309.1]
  Phep_3250 [ACU05445.1]
  Phep_0434 [ACU02658.1]
  Phep_1388 [ACU03602.1]
  Phep_1614 [ACU03827.1]
  Phep_2638 [ACU04839.1]
  Phep_2718 [ACU04919.1]
  Phep_3399 [ACU05593.1]
  Phep_3656 [ACU05847.1]
GH23
  Phep_0499 [ACU02723.1]
GH23+CBM50
  Phep_3834 [ACU06025.1]
GH25
  Phep_1439 [ACU03653.1]
GH27
  Phep_0715 [ACU02937.1]
  Phep_1839 [ACU04047.1]
GH28
  Phep_1158 [ACU03376.1]
  Phep_1710 [ACU03921.1]
  Phep_2818 [ACU05017.1]
  Phep_3754 [ACU05945.1]
  Phep_3977 [ACU06168.1]
  Phep_0717 [ACU02939.1]
  Phep_1579 [ACU03792.1]
  Phep_1581 [ACU03794.1]
  Phep_2888 [ACU05086.1]
  Phep_3113 [ACU05310.1]
  ACU03793.1 (fragment) [ACU03793.1]
GH29
  Phep_2605 [ACU04809.1]
  Phep_2693 [ACU04894.1]
  Phep_2695 [ACU04896.1]
  Phep_2703 [ACU04904.1]
  Phep_2841 [ACU05040.1]
  Phep_2842 [ACU05041.1]
GH30
  Phep_3872 [ACU06063.1]
GH31
  α-galactosidase (PhGal31A;Phep_2697) [ACU04898.1]
  Phep_3309 [ACU05503.1]
GH33
  Phep_1703 [ACU03914.1]
  Phep_2214 [ACU04418.1]
  Phep_2223 [ACU04427.1]
  Phep_2779 [ACU04978.1]
  Phep_3577 [ACU05768.1]
  Phep_2216 [ACU04420.1]
  Phep_2227 [ACU04431.1]
  Phep_3253 [ACU05448.1]
GH36
  Phep_1706 [ACU03917.1]
GH39
  Phep_1297 [ACU03512.1]
GH43
  Phep_0507 [ACU02731.1]
  Phep_2237 [ACU04441.1]
  Phep_2556 [ACU04760.1]
  Phep_2785 [ACU04984.1]
  Phep_3395 [ACU05589.1]
  Phep_3403 [ACU05597.1]
GH43+CBM91
  Phep_1150 [ACU03368.1]
GH73+CBM50
  Phep_0071 [ACU02297.1]
  Phep_0072 [ACU02298.1]
GH78
  Phep_0959 [ACU03181.1]
  Phep_0964 [ACU03186.1]
  Phep_2303 [ACU04507.1]
  Phep_2759 [ACU04960.1]
  Phep_2773 [ACU04972.1]
  Phep_2781 [ACU04980.1]
  Phep_3887 [ACU06078.1]
  Phep_3974 [ACU06165.1]
  Phep_3982 [ACU06173.1]
GH88
  d-4,5-unsaturated β-glucuronidase / unsaturated glucuronyl hydrolase (UGL;Phep_2830) [ACU05029.1]
  Phep_1296 [ACU03511.1]
  Phep_2238 [ACU04442.1]
  Phep_2845 [ACU05044.1]
  Phep_3864 [ACU06055.1]
  Phep_3866 [ACU06057.1]
  Phep_4097 [ACU06288.1]
  Phep_0790 [ACU03012.1]
  Phep_0960 [ACU03182.1]
  Phep_2649 [ACU04850.1]
  Phep_2694 [ACU04895.1]
  Phep_2839 [ACU05038.1]
  Phep_3963 [ACU06154.1]
GH89
  Phep_3401 [ACU05595.1]
  Phep_3402 [ACU05596.1]
  Phep_3785 [ACU05976.1]
GH92
  Phep_2182 [ACU04386.1]
  Phep_2891 [ACU05089.1]
  Phep_3359 [ACU05553.1]
  Phep_0761 [ACU02983.1]
GH95
  Phep_1707 [ACU03918.1]
  Phep_2698 [ACU04899.1]
  Phep_2699 [ACU04900.1]
  Phep_2817 [ACU05016.1]
  Phep_0813 [ACU03035.1]
GH97
  Phep_2708 [ACU04909.1]
  Phep_3590 [ACU05781.1]
GH105
  Phep_1289 [ACU03504.1]
  Phep_2294 [ACU04498.1]
  Phep_2300 [ACU04504.1]
  Phep_2306 [ACU04510.1]
  Phep_2741 [ACU04942.1]
  Phep_3978 [ACU06169.1]
  Phep_0449 [ACU02673.1]
  Phep_0452 [ACU02676.1]
  Phep_2882 [ACU05080.1]
  Phep_3108 [ACU05305.1]
GH106
  Phep_2304 [ACU04508.1]
  Phep_3973 [ACU06164.1]
  Phep_0942 [ACU03164.1]
  Phep_1578 [ACU03791.1]
  Phep_2749 [ACU04950.1]
  Phep_3492 [ACU05683.1]
  Phep_3886 [ACU06077.1]
  Phep_4096 (fragment) [ACU06287.1]
  ACU04759.1 [ACU04759.1]
GH109
  Phep_0775 [ACU02997.1]
  Phep_1286 [ACU03502.1]
  Phep_3260 [ACU05455.1]
GH115
  Phep_1310 [ACU03525.1]
GH123
  Phep_4116 [ACU06307.1]
GH127
  Phep_2748 [ACU04949.1]
GH130
  Phep_3984 [ACU06175.1]
  Phep_4004 [ACU06195.1]
  Phep_1722 [ACU03933.1]
  ACU03668.1 [ACU03668.1]
GH137
  Phep_2758 [ACU04959.1]
GH138
  Phep_2820 [ACU05019.1]
GH139
  ACU04943.1 [ACU04943.1]
GH140
  Phep_2786 [ACU04985.1]
GH141
  Phep_2776 [ACU04975.1]
GH142
  ACU05018.1 [ACU05018.1]
GH143
  Phep_2784 [ACU04983.1]
  Phep_0519 [ACU02743.1]
GH144
  Phep_3636 [ACU05827.1]
  Phep_3637 [ACU05828.1]
GH154
  Phep_4103 [ACU06294.1]
  Phep_1295 [ACU03510.1]
  Phep_2239 [ACU04443.1]
GH171
  Phep_3541 [ACU05732.1]
  Phep_1224 [ACU03441.1]
GH177
  ACU03819.1 [ACU03819.1]
  ACU03352.1 [ACU03352.1]
GH195
  Phep_3357 [ACU05551.1]
GHnc
  Phep_1316 [ACU03531.1]
  Phep_3584 [ACU05775.1]
  Phep_1303 [ACU03518.1]
  Phep_3494 [ACU05685.1]
GT1
  Phep_4031 [ACU06222.1]
GT2
  Phep_0402 [ACU02626.1]
  Phep_2905 [ACU05103.1]
  Phep_3180 [ACU05375.1]
  Phep_3181 [ACU05376.1]
  Phep_3889 [ACU06080.1]
  Phep_3908 [ACU06099.1]
  Phep_0147 [ACU02373.1]
  Phep_1964 [ACU04172.1]
  Phep_1965 [ACU04173.1]
  Phep_2017 [ACU04222.1]
  Phep_2024 [ACU04229.1]
  Phep_2025 [ACU04230.1]
  Phep_2030 [ACU04235.1]
  Phep_2173 [ACU04377.1]
  Phep_3897 [ACU06088.1]
  Phep_3898 [ACU06089.1]
  Phep_3927 [ACU06118.1]
  α-L-fucosyltransferase (Phep_4048) [ACU06239.1]
GT4
  Phep_0148 [ACU02374.1]
  Phep_0405 [ACU02629.1]
  Phep_0496 [ACU02720.1]
  Phep_0856 [ACU03078.1]
  Phep_0857 [ACU03079.1]
  Phep_1455 [ACU03669.1]
  Phep_3902 [ACU06093.1]
  Phep_3907 [ACU06098.1]
  Phep_3923 [ACU06114.1]
  Phep_4047 [ACU06238.1]
  Phep_1536 [ACU03749.1]
  Phep_1956 [ACU04164.1]
  Phep_2021 [ACU04226.1]
  Phep_3893 [ACU06084.1]
  Phep_3905 [ACU06096.1]
  Phep_3926 [ACU06117.1]
  Phep_3930 [ACU06121.1]
GT5
  Phep_3086 [ACU05283.1]
  Phep_0133 (fragment) [ACU02359.1]
GT10
  Phep_0149 (possible fragment) [ACU02375.1]
GT11
  Phep_0146 [ACU02372.1]
  Phep_1971 [ACU04179.1]
GT14
  Phep_1973 [ACU04181.1]
GT19
  Phep_3513 [ACU05704.1]
GT20
  Phep_2229 [ACU04433.1]
GT28
  Phep_3326 [ACU05520.1]
GT30
  Phep_3616 [ACU05807.1]
GT32
  ACU02909.1 (fragment) [ACU02909.1]
GT35
  Phep_2105 [ACU04310.1]
GT51
  Phep_0045 [ACU02271.1]
  Phep_0742 [ACU02964.1]
  Phep_2192 [ACU04396.1]
  Phep_0388 [ACU02612.1]
  Phep_1915 [ACU04123.1]
GT119
  Phep_3327 [ACU05521.1]
  Phep_0804 [ACU03026.1]
  Phep_2323 [ACU04527.1]
GTnc
  Phep_1431 [ACU03645.1]
  Phep_1963 [ACU04171.1]
  Phep_2031 [ACU04236.1]
  Phep_3077 [ACU05274.1]
  Phep_0150 [ACU02376.1]
  Phep_0151 [ACU02377.1]
  Phep_0250 [ACU02476.1]
  Phep_3903 [ACU06094.1]
  Phep_3904 [ACU06095.1]
  Phep_3944 [ACU06135.1]
  Phep_4043 [ACU06234.1]
PL1
  Phep_2788 [ACU04987.1]
  Phep_2792 [ACU04991.1]
  Phep_2795 [ACU04994.1]
PL6
  chondroitinase B (CslB;ChnB;Phep_0789) [ACU03011.1]
  poly-(MG)-lyase / MG-specific alginate lyase (Phep_3223) [ACU05418.1]
PL8
  chondroitin AC lyase (CslA;ChnAC;Phep_0786) [ACU03008.1]
  Phep_3979 [ACU06170.1]
  Phep_0784 [ACU03006.1]
  Phep_2838 [ACU05037.1]
  Phep_3863 [ACU06054.1]
PL10
  Phep_1159 [ACU03377.1]
PL12
  heparin-sulfate lyase / heparinase III (HepC; HepIII; Phep_3797) [ACU05988.1]
PL13
  Phep_0472 (HepA) [ACU02696.1]
  Phep_2835 [ACU05034.1]
PL15
  Phep_2833 [ACU05032.1]
PL21
  heparin lyase II / heparinase II (HepB; HepII; Phep_2408) [ACU04612.1]
PL29
  Phep_2692 [ACU04893.1]
PL33
  ACU03183.1 [ACU03183.1]
  ACU04807.1 [ACU04807.1]
  ACU06152.1 [ACU06152.1]
PL35
  ACU03673.1 [ACU03673.1]
  ACU04851.1 [ACU04851.1]
  ACU04855.1 [ACU04855.1]
PL37
  Phep_3106 [ACU05303.1]
  Phep_3490 [ACU05681.1]
PL38
  Phep_2696 [ACU04897.1]
PL42
  Phep_0953 [ACU03175.1]
CE4
  Phep_0661 [ACU02883.1]
CE6
  Phep_3849 [ACU06040.1]
CE8
  Phep_1149 [ACU03367.1]
  Phep_1157 [ACU03375.1]
CE9
  Phep_0114 [ACU02340.1]
  Phep_0360 [ACU02584.1]
  Phep_0778 [ACU03000.1]
  Phep_1698 [ACU03909.1]
CE11
  Phep_4279 [ACU06470.1]
CE12
  Phep_1156 [ACU03374.1]
  Phep_0769 [ACU02991.1]
CE14
  Phep_1208 [ACU03426.1]
CE15
  Phep_1505 [ACU03719.1]
CE19
  Phep_2778 [ACU04977.1]
CE20
  ACU02982.1 [ACU02982.1]
  Phep_2308 [ACU04512.1]
  Phep_2743 [ACU04944.1]
  Phep_1291 [ACU03506.1]
  Phep_2210 [ACU04414.1]
  Phep_1315 [ACU03530.1]
  Phep_3770 [ACU05961.1]
  Phep_3252 [ACU05447.1]
  Phep_2783 [ACU04982.1]
CEnc
  Phep_0342 [ACU02566.1]
CBM32
  ACU04761.1 [ACU04761.1]
CBM32+PL8
  Phep_3972 [ACU06163.1]
CBM48+GH13
  Phep_3308 [ACU05502.1]
CBM50+CBM50+CBM50
  ACU05113.1 [ACU05113.1]
CBM51+GH27
  Phep_2885 [ACU05083.1]
  Phep_2887 [ACU05085.1]
CBM67+GH78
  Phep_3976 [ACU06167.1]
CBM96
  Phep_1284 [ACU03500.1]
CBM109+CBM109
  Phep_0772 [ACU02994.1]
CBMnc
  Phep_2715 [ACU04916.1]
CBMnc+CBMnc+CBM96
  Phep_1293 [ACU03508.1]

Name of this entry: Pedobacter heparinus DSM 2366.